Tetrahydrofolate biosynthesis in Legionella bozemanae

Class: Cofactor biosynthesis. Proteins placed by automatic annotation (unreviewed entries).

Sub-pathway: 2-amino-4-hydroxy-6-hydroxymethyl-7,8-dihydropteridine diphosphate from 7,8-dihydroneopterin triphosphate
Step 3 of 4: dihydroneopterin aldolase (EC 4.1.2.25). Genes: Lboz_2524 (A0A0W0RIR2)
  7,8-dihydroneopterin = 6-hydroxymethyl-7,8-dihydropterin + glycolaldehyde [RHEA:10540]

Sub-pathway: 7,8-dihydrofolate from 2-amino-4-hydroxy-6-hydroxymethyl-7,8-dihydropteridine diphosphate and 4-aminobenzoate
Step 1 of 2: dihydropteroate synthase (EC 2.5.1.15). Genes: folP (Lboz_1293, A0A0W0RU61)
  (7,8-dihydropterin-6-yl)methyl diphosphate + 4-aminobenzoate = 7,8-dihydropteroate + diphosphate [RHEA:19949]
Step 2 of 2: tetrahydrofolate synthase (EC 6.3.2.17); dihydrofolate synthase (EC 6.3.2.12). Genes: folC (Lboz_1612, A0A0W0RSX8)
  (6S)-5,6,7,8-tetrahydrofolyl-(gamma-L-Glu)(n) + L-glutamate + ATP = (6S)-5,6,7,8-tetrahydrofolyl-(gamma-L-Glu)(n+1) + ADP + phosphate + H(+) [RHEA:10580]
  7,8-dihydropteroate + L-glutamate + ATP = 7,8-dihydrofolate + ADP + phosphate + H(+) [RHEA:23584]
  10-formyltetrahydrofolyl-(gamma-L-Glu)(n) + L-glutamate + ATP = 10-formyltetrahydrofolyl-(gamma-L-Glu)(n+1) + ADP + phosphate + H(+) [RHEA:51904]
  (6R)-5,10-methylenetetrahydrofolyl-(gamma-L-Glu)(n) + L-glutamate + ATP = (6R)-5,10-methylenetetrahydrofolyl-(gamma-L-Glu)(n+1) + ADP + phosphate + H(+) [RHEA:51912]

Sub-pathway: 5,6,7,8-tetrahydrofolate from 7,8-dihydrofolate
Step 1 of 1: dihydrofolate reductase (EC 1.5.1.3). Genes: folA (Lboz_0872, A0A0W0RWH6)
  (6S)-5,6,7,8-tetrahydrofolate + NADP(+) = 7,8-dihydrofolate + NADPH + H(+) [RHEA:15009]

Not placed at a step:
Other members. Genes: folK (Lboz_0078, A0A0W0S2Z3)
